A KEGG organism pathway
Organism: Corynebacterium freiburgense (Prokaryotes > Bacteria > Actinomycetota > Corynebacterium)
Genes are placed on KEGG's reference pathway by orthology. The organism may not use every step.

[Reactions]
Succinate + Quinone => Fumarate + Hydroquinone. Quinone + Succinate <=> Hydroquinone + Fumarate (R02164, EC 1.3.5.1). Catalysed by succinate dehydrogenase flavoprotein subunit: frdA (CFREI_01030); succinate dehydrogenase iron-sulfur subunit: frdB (CFREI_01035); succinate dehydrogenase cytochrome b subunit: CFREI_01025.

[Other genes on the map]
CFREI_06530: NADH dehydrogenase-like protein [K03885; EC 1.6.5.9]
aioB (CFREI_09550): Arsenite oxidase subunit AioB precursor [K03890; EC 7.1.1.8]
petB (CFREI_09545): Cytochrome b6 [K03891; EC 7.1.1.8]
qcrC (CFREI_09555): Menaquinol-cytochrome c reductase cytochrome c subunit [K03889; EC 7.1.1.8]
ctaB (CFREI_07130): Protoheme IX farnesyltransferase [K02257; EC 2.5.1.141]
ctaF (CFREI_09565): Cytochrome c oxidase polypeptide 4 [K27109; EC 7.1.1.9]
ctaE (CFREI_09560): Cytochrome c oxidase subunit 3 [K02276; EC 7.1.1.9]
ctaD (CFREI_11275): Cytochrome c oxidase subunit 1 [K02274; EC 7.1.1.9]
ctaC (CFREI_09570): Cytochrome c oxidase subunit 2 precursor [K02275; EC 7.1.1.9]
ctaA2 (CFREI_07120): Heme A synthase [K02259; EC 1.17.99.9]
atpA (CFREI_05405): ATP synthase subunit alpha [K02111; EC 7.1.2.2, 7.2.2.1]
atpD (CFREI_05415): ATP synthase subunit beta [K02112; EC 7.1.2.2, 7.2.2.1]
atpG (CFREI_05410): ATP synthase gamma chain [K02115]
atpH (CFREI_05400): ATP synthase subunit delta [K02113]
atpC (CFREI_05420): ATP synthase epsilon chain [K02114]
atpB (CFREI_05385): ATP synthase subunit a [K02108]
atpF (CFREI_05395): ATP synthase subunit b [K02109]
atpE (CFREI_05390): ATP synthase subunit c [K02110]
ppa (CFREI_12200): Inorganic pyrophosphatase [K01507; EC 3.6.1.1]
CFREI_04190: Polyphosphate kinase 2 (PPK2) [K22468; EC 2.7.4.34]
CFREI_12220: Polyphosphate kinase 2 (PPK2) [K22468; EC 2.7.4.34]

The pathway described above: Oxidative phosphorylation - Corynebacterium freiburgense
KEGG pathway cfg00190
Class: Metabolism > Energy metabolism

[Modules complete in this genome]
Cytochrome bc1 complex respiratory unit (M00151)
Cytochrome c oxidase, prokaryotes (M00155)
F-type ATPase, prokaryotes and chloroplasts (M00157)
